Organism: Nocardioides immobilis. Proteins placed by automatic annotation (unreviewed entries).

Sub-pathway: 7,8-diaminononanoate from 8-amino-7-oxononanoate (SAM route)
Step 1 of 1: adenosylmethionine--8-amino-7-oxononanoate transaminase (EC 2.6.1.62). Genes: bioA (D0Z08_06475, A0A417Y5S8)
  (8S)-8-amino-7-oxononanoate + S-adenosyl-L-methionine = S-adenosyl-4-methylsulfanyl-2-oxobutanoate + (7R,8S)-7,8-diammoniononanoate [RHEA:16861]

Sub-pathway: biotin from 7,8-diaminononanoate
Step 1 of 2: dethiobiotin synthase (EC 6.3.3.3). Genes: bioD (D0Z08_06485, A0A417Y626)
  (7R,8S)-7,8-diammoniononanoate + CO2 + ATP = (4R,5S)-dethiobiotin + ADP + phosphate + 3 H(+) [RHEA:15805]
Step 2 of 2: biotin synthase (EC 2.8.1.6). Genes: bioB (D0Z08_06470, A0A417Y5U8)
  (4R,5S)-dethiobiotin + (sulfur carrier)-SH + 2 reduced [2Fe-2S]-[ferredoxin] + 2 S-adenosyl-L-methionine = (sulfur carrier)-H + biotin + 2 5'-deoxyadenosine + 2 L-methionine + 2 oxidized [2Fe-2S]-[ferredoxin] [RHEA:22060]

Pathway: biotin biosynthesis (cofactor biosynthesis) in Nocardioides immobilis.
